One subsystem of Gut microbiome atlas model msp_0971, a genome-scale metabolic model of Bacteroides sartorii (metagenomic species pangenome msp_0971): 11 reactions.
The model file names no subsystems; reactions are grouped by the subsystem or pathway that their identifiers have in BiGG, VMH, KEGG or MetaCyc, so a group may be only a fragment of its pathway.

1. Propinol adenylate:CoA ligase (AMP-forming), EC 6.2.1.1, 6.2.1.17
   CoA + Propionyladenylate -> AMP + Propionyl-CoA  (cytosol)

2. acetyl-CoA:phosphate acetyltransferase, EC 2.3.1.8
   Phosphate + H+ + Propionyl-CoA <-> CoA + Propionyl phosphate  (cytosol)

3. ATP:acetate phosphotransferase, EC 2.7.2.1, 2.7.2.15
   ADP + Propionyl phosphate -> ATP + H+ + Propionate  (cytosol)

4. 2-oxobutanoate:ferredoxin 2-oxidoreductase (CoA-propanoylating), EC 1.2.7.1, 1.2.7.2
   CoA + 2-Oxobutyrate + 2 Oxidizedferredoxin <-> CO2 + 2 H+ + Propionyl-CoA + 2 Reducedferredoxin  (cytosol)

5. Glycerone-phosphate phospho-lyase, EC 4.2.3.3
   Glycerone-phosphate -> Phosphate + H+ + 2-Oxopropanal  (cytosol)

6. aldose reductase (methylglyoxal), EC 1.1.1.-
   NADPH + H+ + 2-Oxopropanal -> NADP + Acetol  (cytosol)

7. Propanoate:CoA ligase (AMP-forming), EC 6.2.1.1, 6.2.1.17
   PPi + Propionyladenylate -> ATP + H+ + Propionate  (cytosol)

8. Acetoacetyl-CoA:acetate CoA-transferase, EC 2.8.3.8
   Acetate + Acetoacetyl-CoA <-> Acetyl-CoA + Acetoacetate  (cytosol)

9. Propane-1,2-diol:NAD+ oxidoreductase, EC 1.1.1.77
   NADH + H+ + L-Lactaldehyde -> NAD + 1,2-Propanediol  (cytosol)

10. 2-Hydroxybutane-1,2,3-tricarboxylate hydro-lyase, EC 4.2.1.79
   2-Methylcitrate <-> H2O + cis-2-Methylaconitate  (cytosol)

11. Acetyl-CoA:formate C-acetyltransferase, EC 2.3.1.54
   CoA + 2-Oxobutyrate -> Formate + Propionyl-CoA  (cytosol)

Subsystem: Propanoate metabolism